One subsystem of Gut microbiome atlas model msp_0776, a genome-scale metabolic model of unclassified Clostridiales Family XIII. Incertae Sedis (metagenomic species pangenome msp_0776): 7 reactions.
The model file names no subsystems; reactions are grouped by the subsystem or pathway that their identifiers have in BiGG, VMH, KEGG or MetaCyc, so a group may be only a fragment of its pathway.

1. acetaldehyde:NAD+ oxidoreductase (CoA-acetylating), EC 1.2.1.10
   NAD + CoA + Acetaldehyde => NADH + Acetyl-CoA + H+  (cytosol)

2. L-Phenylalanine:2-oxoglutarate aminotransferase, EC 2.6.1.1, 2.6.1.1, 2.6.1.9, 2.6.1.5, 2.6.1.57, 2.6.1.58, 2.6.1.9
   2-Oxoglutarate + L-Phenylalanine <=> L-Glutamate + Phenylpyruvate  (cytosol)

3. S-Adenosyl-L-methionine:caffeoyl-CoA 3-O-methyltransferase, EC 2.1.1.104
   S-Adenosyl-L-methionine + Caffeoyl-CoA => S-Adenosyl-homocysteine + H+ + Feruloyl-CoA  (cytosol)

4. Phenylpropanoate:NAD+ delta2-oxidoreductase, EC 1.3.1.31
   NADH + H+ + (E)-Cinnamate => NAD + Phenylpropanoate  (cytosol)

5. 2-phenylacetamide amidohydrolase, EC 3.5.1.4
   H2O + H+ + 2-Phenylacetamide <=> NH3 + PACT  (cytosol)

6. Phenylacetate:CoA ligase, EC 6.2.1.30
   ATP + CoA + PACT => PPi + AMP + Phenylacetyl-CoA  (cytosol)

7. (S)-3-hydroxyacyl-CoA:NAD+ oxidoreductase, EC 1.1.1.35
   NADH + H+ + 3-Oxoadipyl-CoA => NAD + (3S)-3-Hydroxyadipyl-CoA  (cytosol)

Subsystem: Phenylalanine metabolism